Methylglyoxal degradation in Erythrocercus mccallii

Class: Secondary metabolite metabolism. Proteins placed by automatic annotation (unreviewed entries).

Sub-pathway: (R)-lactate from methylglyoxal
Step 1 of 2: lactoylglutathione lyase (EC 4.4.1.5). Genes: Glo1 (ERYMCC_R03973, A0A7K5P7L3)
  (R)-S-lactoylglutathione = methylglyoxal + glutathione [RHEA:19069]
